Glycerophospholipid metabolism in Bacteroides salanitronis DSM 18170
Subsystem of AGORA2 Bacteroides salanitronis DSM 18170, a genome-scale metabolic model of Bacteroides salanitronis DSM 18170, version 2.01. It holds 146 reactions and 15 genes.

reaction | equation | compartment | EC | gene rule | PMID
AGPAT120: 1-tetradecanoyl-sn-glycerol 3-phosphate O-acyltransferase (n-C12:0) | 1-acyl-sn-glycerol 3-phosphate(2-) + Dodecanoyl-ACP (n-C12:0ACP) -> acyl carrier protein + 1,2-didodecanoyl-sn-glycerol 3-phosphate | cytosol | 2.3.1.51 | BACSA_RS01000 | -
2MBCOATA: 2-methylbutanoyl-CoA[acyl-carrier-protein] transferase | 2-methylbutanoyl-CoA(4-) + acyl carrier protein <-> 2-methylbutanoyl-ACP,2-methylbutyryl-ACP + CoA | cytosol | 2.3.1.180 | BACSA_RS15060 | -
AIHPDCOATA: 14-methyl-hexa-decanoyl-ACP[acyl-carrier-protein] transferase | 14-methyl-hexa-decanoyl-ACP + CoA <-> acyl carrier protein + fa12coa,Anteiso-C17:0 CoA Anteisoheptadecanoyl-CoA | cytosol | 2.3.1.180 | BACSA_RS15060 | -
AIPDCOATA: 12-methyl-tetra-decanoyl-ACP[acyl-carrier-protein] transferase | 12-methyl-tetra-decanoyl-ACP + CoA <-> acyl carrier protein + fa4coa,Anteiso-C15:0 CoA Anteisopentadecanoyl-CoA | cytosol | 2.3.1.180 | BACSA_RS15060 | -
IBCOATA: 2-methylpropionyl-CoA[acyl-carrier-protein] transferase | acyl carrier protein + isobutyryl-CoA(4-) <-> 2-methylpropionyl-ACP,isobutyryl-ACP + CoA | cytosol | 2.3.1.180 | BACSA_RS15060 | -
IHDCOATA: 14-methyl-pentadecanoyl-ACP[acyl-carrier-protein] transferase | 14-methyl-pentadecanoyl-ACP + CoA <-> acyl carrier protein + fa6coa,Iso-C16:0 CoA Isohexadecanoyl-CoA | cytosol | 2.3.1.180 | BACSA_RS15060 | -
IHPDCOATA: 15-methyl-hexa-decanoyl-ACP[acyl-carrier-protein] transferase | 15-methyl-hexa-decanoyl-ACP + CoA <-> acyl carrier protein + fa11coa, Iso-C17:0 CoA Isoheptadecanoyl-CoA | cytosol | 2.3.1.180 | BACSA_RS15060 | -
IPDCOATA: 13-methyl-tetra-decanoyl-ACP[acyl-carrier-protein] transferase | 13-methyl-tetra-decanoyl-ACP + CoA <-> acyl carrier protein + fa3coa,Iso-C15:0 CoA Isopentadecanoyl-CoA | cytosol | 2.3.1.180 | BACSA_RS15060 | -
ITDCOATA: 12-methyl-tridecanoyl-ACP[acyl-carrier-protein] transferase | 12-methyl-tridecanoyl-ACP + CoA <-> acyl carrier protein + fa1coa,Iso-C14:0 CoA Isotetradecanoyl-CoA | cytosol | 2.3.1.180 | BACSA_RS15060 | -
IVCOATA: 3-methylbutanoyl-CoA[acyl-carrier-protein] transferase | acyl carrier protein + Isovaleryl-CoA <-> 3-methylbutanoyl-ACP,isovaleryl-ACP + CoA | cytosol | 2.3.1.180 | BACSA_RS15060 | -
PMTCOATA: hexadecanoyl-ACP[acyl-carrier-protein] transferase | CoA + Palmitoyl-ACP (n-C16:0ACP) <-> acyl carrier protein + Palmitoyl-CoA (n-C16:0CoA) | cytosol | 2.3.1.180 | BACSA_RS15060 | -
STCOATA: stearyl-ACP[acyl-carrier-protein] transferase | CoA + Octadecanoyl-ACP (n-C18:0ACP) <-> acyl carrier protein + Stearoyl-CoA (n-C18:0CoA) | cytosol | 2.3.1.180 | BACSA_RS15060 | -
TDCOATA: tetradecanoyl-ACP[acyl-carrier-protein] transferase | CoA + Myristoyl-ACP (n-C14:0ACP) <-> acyl carrier protein + Tetradecanoyl-CoA (n-C14:0CoA) | cytosol | 2.3.1.180 | BACSA_RS15060 | -
ACOAAGPAT140: myristoyl-1-acylglycerol-3-phosphate O-acyltransferase | 1-tetradecanoyl-sn-glycerol 3-phosphate + Tetradecanoyl-CoA (n-C14:0CoA) -> CoA + 1,2-ditetradecanoyl-sn-glycerol 3-phosphate | cytosol | 2.3.1.51 | BACSA_RS01000 | -
DASYN140: CDP-diacylglycerol synthetase (n-C14:0) | CTP + H+ + 1,2-ditetradecanoyl-sn-glycerol 3-phosphate -> CDP-1,2-ditetradecanoylglycerol + Diphosphate | cytosol | 2.7.7.41 | BACSA_RS07435 | -
PSSA140: Phosphatidylserine syntase (n-C14:0) | CDP-1,2-ditetradecanoylglycerol + L-serine -> CMP + H+ + phosphatidylserine (ditetradecanoyl, n-C14:0) | cytosol | 2.7.8.8 | BACSA_RS16920 | -
PSD140: Phosphatidylserine decarboxylase (n-C14:0) | H+ + phosphatidylserine (ditetradecanoyl, n-C14:0) -> CO2 + phosphatidylethanolamine (ditetradecanoyl, n-C14:0) | cytosol | 4.1.1.65 | BACSA_RS16925 | -
ACOAAGPAT180: stearoyl-1-acylglycerol-3-phosphate O-acyltransferase | 1-octadecanoyl-sn-glycerol 3-phosphate + Stearoyl-CoA (n-C18:0CoA) -> CoA + 1,2-dioctadecanoyl-sn-glycerol 3-phosphate | cytosol | 2.3.1.51 | BACSA_RS01000 | -
DASYN180: CDP-diacylglycerol synthetase (n-C18:0) | CTP + H+ + 1,2-dioctadecanoyl-sn-glycerol 3-phosphate -> CDP-1,2-dioctadecanoylglycerol + Diphosphate | cytosol | 2.7.7.41 | BACSA_RS07435 | -
PGSA180: Phosphatidylglycerol synthase (n-C18:0) | CDP-1,2-dioctadecanoylglycerol + Glycerol 3-phosphate -> CMP + H+ + Phosphatidylglycerophosphate (dioctadecanoyl, n-C18:0) | cytosol | 2.7.8.5 | - | -
PGPP180: phosphatidylglycerol phosphate phosphatase (n-C18:0) | H2O + Phosphatidylglycerophosphate (dioctadecanoyl, n-C18:0) -> Phosphatidylglycerol (dioctadecanoyl, n-C18:0) + phosphate | cytosol | 3.1.3.27 | - | -
CLPNS180: stearoyl-cardiolipin synthase | 2 Phosphatidylglycerol (dioctadecanoyl, n-C18:0) <-> cardiolipin (tetraoctadecanoyl, n-C18:0) + Glycerol | cytosol | 2.7.8.- | BACSA_RS08295 or BACSA_RS13340 | -
CLPNS140: myristoyl-cardiolipin synthase | 2 Phosphatidylglycerol (ditetradecanoyl, n-C14:0) <-> cardiolipin (tetratetradecanoyl, n-C14:0) + Glycerol | cytosol | 2.7.8.- | BACSA_RS08295 or BACSA_RS13340 | -
CLPNS160: palmitoyl-cardiolipin synthase | 2 Phosphatidylglycerol (dihexadecanoyl, n-C16:0) <-> cardiolipin (tetrahexadecanoyl, n-C16:0) + Glycerol | cytosol | 2.7.8.- | BACSA_RS13340 or BACSA_RS08295 | -
CLPNSAI15: anteisopentadecanoyl-cardiolipin synthase | 2 Phosphatidylglycerol (12-methyl-tetradecanoyl, anteiso-C15) <-> cardiolipin (12-methyl-tetradecanoyl, anteiso-C15) + Glycerol | cytosol | 2.7.8.- | BACSA_RS13340 or BACSA_RS08295 | -
CLPNSAI17: anteisoheptadecanoyl-cardiolipin synthase | 2 Phosphatidylglycerol (14-methyl-hexadecanoyl, anteiso-C17) <-> cardiolipin (14-methyl-hexadecanoyl, anteiso-C17) + Glycerol | cytosol | 2.7.8.- | BACSA_RS08295 or BACSA_RS13340 | -
CLPNSI14: isotetradecanoyl-cardiolipin synthase | 2 Phosphatidylglycerol (12-methyltridecanoyl, iso-C14) <-> cardiolipin (12-methyl-tridecanoyl, iso-C14) + Glycerol | cytosol | 2.7.8.- | BACSA_RS13340 or BACSA_RS08295 | -
CLPNSI15: isopentadecanoyl-cardiolipin synthase | 2 Phosphatidylglycerol (13-methyltetradecanoyl, iso-C15) <-> cardiolipin (13-methyl-tetradecanoyl, iso-C15) + Glycerol | cytosol | 2.7.8.- | BACSA_RS13340 or BACSA_RS08295 | -
CLPNSI16: isohexadecanoyl-cardiolipin synthase | 2 Phosphatidylglycerol (14-methylpentadecanoyl, iso-C16) <-> cardiolipin (14-methyl-pentadecanoyl, iso-C16) + Glycerol | cytosol | 2.7.8.- | BACSA_RS13340 or BACSA_RS08295 | -
CLPNSI17: isoheptadecanoyl-cardiolipin synthase | 2 Phosphatidylglycerol (15-methyl-hexadecanoyl, iso-C17) <-> cardiolipin (15-methyl-hexadecanoyl, iso-C17) + Glycerol | cytosol | 2.7.8.- | BACSA_RS08295 or BACSA_RS13340 | -
PSSA180: Phosphatidylserine syntase (n-C18:0) | CDP-1,2-dioctadecanoylglycerol + L-serine -> CMP + H+ + phosphatidylserine (dioctadecanoyl, n-C18:0) | cytosol | 2.7.8.8 | BACSA_RS16920 | -
PSD180: Phosphatidylserine decarboxylase (n-C18:0) | H+ + phosphatidylserine (dioctadecanoyl, n-C18:0) -> CO2 + phosphatidylethanolamine (dioctadecanoyl, n-C18:0) | cytosol | 4.1.1.65 | BACSA_RS16925 | -
ACOAAGPAT160: palmitoyl-1-acylglycerol-3-phosphate O-acyltransferase | 1-hexadecanoyl-sn-glycerol 3-phosphate + Palmitoyl-CoA (n-C16:0CoA) -> CoA + 1,2-dihexadecanoyl-sn-glycerol 3-phosphate | cytosol | 2.3.1.51 | BACSA_RS01000 | -
DASYN160: CDP-diacylglycerol synthetase (n-C16:0) | CTP + H+ + 1,2-dihexadecanoyl-sn-glycerol 3-phosphate -> CDP-1,2-dihexadecanoylglycerol + Diphosphate | cytosol | 2.7.7.41 | BACSA_RS07435 | -
PSSA160: Phosphatidylserine syntase (n-C16:0) | CDP-1,2-dihexadecanoylglycerol + L-serine -> CMP + H+ + phosphatidylserine (dihexadecanoyl, n-C16:0) | cytosol | 2.7.8.8 | BACSA_RS16920 | -
PSD160: Phosphatidylserine decarboxylase (n-C16:0) | H+ + phosphatidylserine (dihexadecanoyl, n-C16:0) -> CO2 + phosphatidylethanolamine (dihexadecanoyl, n-C16:0) | cytosol | 4.1.1.65 | BACSA_RS16925 | -
ACOAAGPATI14: isotetradecanoyl-1-acylglycerol-3-phosphate O-acyltransferase | 1-isotetradecanoyl-sn-glycerol 3-phosphate (12-methyl-tridecanoyl, iso-C14) + fa1coa,Iso-C14:0 CoA Isotetradecanoyl-CoA -> CoA + H+ + 1,2-diisotetradecanoyl-sn-glycerol 3-phosphate (12-methyl-tridecanoyl, iso-C14) | cytosol | 2.3.1.51 | BACSA_RS01000 | -
DASYNI14: isotetradecanoyl-phosphatidate cytidylyltransferase | CTP + H+ + 1,2-diisotetradecanoyl-sn-glycerol 3-phosphate (12-methyl-tridecanoyl, iso-C14) -> CDP-1,2-diisotetradecanoylglycerol (12-methyl-tridecanoyl, iso-C14) + Diphosphate | cytosol | 2.7.7.41 | BACSA_RS07435 | -
PSSAI14: isotetradecanoyl-CDPdiacylglycerol-serine O-phosphatidyltransferase | CDP-1,2-diisotetradecanoylglycerol (12-methyl-tridecanoyl, iso-C14) + L-serine -> CMP + H+ + Phosphatidylserine (12-methyl-tridecanoyl, iso-C14) | cytosol | 2.7.8.8 | BACSA_RS16920 | -
PSDI14: isotetradecanoyl-phosphatidylserine decarboxylase | H+ + Phosphatidylserine (12-methyl-tridecanoyl, iso-C14) -> CO2 + Phosphatidylethanolamine (12-methyl-tridecanoyl, iso-C14) | cytosol | 4.1.1.65 | BACSA_RS16925 | -
ACOAAGPATI15: isopentadecanoyl-1-acylglycerol-3-phosphate O-acyltransferase | 1-isopentadecanoyl-sn-glycerol 3-phosphate (13-methyl-tetradecanoyl, iso-C15) + fa3coa,Iso-C15:0 CoA Isopentadecanoyl-CoA -> CoA + H+ + 1,2-diisopentadecanoyl-sn-glycerol 3-phosphate (13-methyl-tetradecanoyl, iso-C15) | cytosol | 2.3.1.51 | BACSA_RS01000 | -
DASYNI15: isopentadecanoyl-phosphatidate cytidylyltransferase | CTP + H+ + 1,2-diisopentadecanoyl-sn-glycerol 3-phosphate (13-methyl-tetradecanoyl, iso-C15) -> CDP-1,2-diisopentadecanoylglycerol (13-methyl-tetradecanoyl, iso-C15) + Diphosphate | cytosol | 2.7.7.41 | BACSA_RS07435 | -
PSSAI15: isopentadecanoyl-CDPdiacylglycerol-serine O-phosphatidyltransferase | CDP-1,2-diisopentadecanoylglycerol (13-methyl-tetradecanoyl, iso-C15) + L-serine -> CMP + H+ + Phosphatidylserine (13-methyl-tetradecanoyl, iso-C15) | cytosol | 2.7.8.8 | BACSA_RS16920 | -
PSDI15: isopentadecanoyl-phosphatidylserine decarboxylase | H+ + Phosphatidylserine (13-methyl-tetradecanoyl, iso-C15) -> CO2 + Phosphatidylethanolamine (13-methyl-tetradecanoyl, iso-C15) | cytosol | 4.1.1.65 | BACSA_RS16925 | -
ACOAAGPATI17: isoheptadecanoyl-1-acylglycerol-3-phosphate O-acyltransferase | 1-isoheptadecanoyl-sn-glycerol 3-phosphate (15-methyl-hexadecanoyl, iso-C17) + fa11coa, Iso-C17:0 CoA Isoheptadecanoyl-CoA -> CoA + 1,2-diisoheptadecanoyl-sn-glycerol 3-phosphate (15-methyl-hexadecanoyl, iso-C17) | cytosol | 2.3.1.51 | BACSA_RS01000 | -
DASYNI17: isoheptadecanoyl-phosphatidate cytidylyltransferase | CTP + H+ + 1,2-diisoheptadecanoyl-sn-glycerol 3-phosphate (15-methyl-hexadecanoyl, iso-C17) -> CDP-1,2-diisoheptadecanoylglycerol (15-methyl-hexadecanoyl, iso-C17) + Diphosphate | cytosol | 2.7.7.41 | BACSA_RS07435 | -
PGSAI17: isoheptadecanoyl-CDPdiacylglycerolsn-glycerol-3-phosphate 3-phosphatidyltransferase | CDP-1,2-diisoheptadecanoylglycerol (15-methyl-hexadecanoyl, iso-C17) + Glycerol 3-phosphate -> CMP + H+ + Phosphatidylglycerophosphate (15-methyl-hexadecanoyl, iso-C17) | cytosol | 2.7.8.5 | - | -
PGPPI17: isoheptadecanoyl-Phosphatidylglycerophosphate phosphohydrolase | H2O + Phosphatidylglycerophosphate (15-methyl-hexadecanoyl, iso-C17) -> Phosphatidylglycerol (15-methyl-hexadecanoyl, iso-C17) + phosphate | cytosol | 3.1.3.27 | - | -
PSSAI17: isoheptadecanoyl-CDPdiacylglycerol-serine O-phosphatidyltransferase | CDP-1,2-diisoheptadecanoylglycerol (15-methyl-hexadecanoyl, iso-C17) + L-serine -> CMP + H+ + Phosphatidylserine (15-methyl-hexadecanoyl, iso-C17) | cytosol | 2.7.8.8 | BACSA_RS16920 | -
PSDI17: isoheptadecanoyl-phosphatidylserine decarboxylase | H+ + Phosphatidylserine (15-methyl-hexadecanoyl, iso-C17) -> CO2 + Phosphatidylethanolamine (15-methyl-hexadecanoyl, iso-C17) | cytosol | 4.1.1.65 | BACSA_RS16925 | -
G3PATI17: isoheptadecanoyl-glycerol-3-phosphate O-acyltransferase | Glycerol 3-phosphate + fa11coa, Iso-C17:0 CoA Isoheptadecanoyl-CoA -> 1-isoheptadecanoyl-sn-glycerol 3-phosphate (15-methyl-hexadecanoyl, iso-C17) + CoA | cytosol | 2.3.1.15 | - | -
ACOAAGPATI16: isohexadecanoyl-1-acylglycerol-3-phosphate O-acyltransferase | 1-isohexadecanoyl-sn-glycerol 3-phosphate (14-methyl-pentadecanoyl, iso-C16) + fa6coa,Iso-C16:0 CoA Isohexadecanoyl-CoA -> CoA + H+ + 1,2-diisohexadecanoyl-sn-glycerol 3-phosphate (14-methyl-pentadecanoyl, iso-C16) | cytosol | 2.3.1.51 | BACSA_RS01000 | -
DASYNI16: isohexadecanoyl-phosphatidate cytidylyltransferase | CTP + H+ + 1,2-diisohexadecanoyl-sn-glycerol 3-phosphate (14-methyl-pentadecanoyl, iso-C16) -> CDP-1,2-diisohexadecanoylglycerol (14-methyl-pentadecanoyl, iso-C16) + Diphosphate | cytosol | 2.7.7.41 | BACSA_RS07435 | -
PSSAI16: isohexadecanoyl-CDPdiacylglycerol-serine O-phosphatidyltransferase | CDP-1,2-diisohexadecanoylglycerol (14-methyl-pentadecanoyl, iso-C16) + L-serine -> CMP + H+ + Phosphatidylserine (14-methyl-pentadecanoyl, iso-C16) | cytosol | 2.7.8.8 | BACSA_RS16920 | -
PSDI16: isohexadecanoyl-phosphatidylserine decarboxylase | H+ + Phosphatidylserine (14-methyl-pentadecanoyl, iso-C16) -> CO2 + Phosphatidylethanolamine (14-methyl-pentadecanoyl, iso-C16) | cytosol | 4.1.1.65 | BACSA_RS16925 | -
ACOAAGPATAI15: anteisopentadecanoyl-1-acylglycerol-3-phosphate O-acyltransferase | 1-anteisopentadecanoyl-sn-glycerol 3-phosphate (12-methyl-tetradecanoyl, anteiso-C15) + fa4coa,Anteiso-C15:0 CoA Anteisopentadecanoyl-CoA -> CoA + H+ + 1,2-dianteisopentadecanoyl-sn-glycerol 3-phosphate (12-methyl-tetradecanoyl, anteiso-C15) | cytosol | 2.3.1.51 | BACSA_RS01000 | -
DASYNAI15: anteisopentadecanoyl-phosphatidate cytidylyltransferase | CTP + H+ + 1,2-dianteisopentadecanoyl-sn-glycerol 3-phosphate (12-methyl-tetradecanoyl, anteiso-C15) -> CDP-1,2-dianteisopentadecanoylglycerol (12-methyl-tetradecanoyl, anteiso-C15) + Diphosphate | cytosol | 2.7.7.41 | BACSA_RS07435 | -
PSSAAI15: anteisopentadecanoyl-CDPdiacylglycerol-serine O-phosphatidyltransferase | CDP-1,2-dianteisopentadecanoylglycerol (12-methyl-tetradecanoyl, anteiso-C15) + L-serine -> CMP + H+ + Phosphatidylserine (12-methyl-tetradecanoyl, anteiso-C15) | cytosol | 2.7.8.8 | BACSA_RS16920 | -
PSDAI15: anteisopentadecanoyl-phosphatidylserine decarboxylase | H+ + Phosphatidylserine (12-methyl-tetradecanoyl, anteiso-C15) -> CO2 + Phosphatidylethanolamine (12-methyl-tetradecanoyl, anteiso-C15) | cytosol | 4.1.1.65 | BACSA_RS16925 | -
ACOAAGPATAI17: anteisoheptadecanoyl-1-acylglycerol-3-phosphate O-acyltransferase | 1-anteisoheptadecanoyl-sn-glycerol 3-phosphate (14-methyl-hexadecanoyl, anteiso-C17) + fa12coa,Anteiso-C17:0 CoA Anteisoheptadecanoyl-CoA -> CoA + 1,2-dianteisoheptadecanoyl-sn-glycerol 3-phosphate (14-methyl-hexadecanoyl, anteiso-C17) | cytosol | 2.3.1.51 | BACSA_RS01000 | -
DASYNAI17: anteisoheptadecanoyl-phosphatidate cytidylyltransferase | CTP + H+ + 1,2-dianteisoheptadecanoyl-sn-glycerol 3-phosphate (14-methyl-hexadecanoyl, anteiso-C17) -> CDP-1,2-dianteisoheptadecanoylglycerol (14-methyl-hexadecanoyl, anteiso-C17) + Diphosphate | cytosol | 2.7.7.41 | BACSA_RS07435 | -
PGSAAI17: anteisoheptadecanoyl-CDPdiacylglycerolsn-glycerol-3-phosphate 3-phosphatidyltransferase | CDP-1,2-dianteisoheptadecanoylglycerol (14-methyl-hexadecanoyl, anteiso-C17) + Glycerol 3-phosphate -> CMP + H+ + Phosphatidylglycerophosphate (14-methyl-hexadecanoyl, anteiso-C17) | cytosol | 2.7.8.5 | - | -
PGPPAI17: anteisoheptadecanoyl-Phosphatidylglycerophosphate phosphohydrolase | H2O + Phosphatidylglycerophosphate (14-methyl-hexadecanoyl, anteiso-C17) -> Phosphatidylglycerol (14-methyl-hexadecanoyl, anteiso-C17) + phosphate | cytosol | 3.1.3.27 | - | -
PSSAAI17: anteisoheptadecanoyl-CDPdiacylglycerol-serine O-phosphatidyltransferase | CDP-1,2-dianteisoheptadecanoylglycerol (14-methyl-hexadecanoyl, anteiso-C17) + L-serine -> CMP + H+ + Phosphatidylserine (14-methyl-hexadecanoyl, anteiso-C17) | cytosol | 2.7.8.8 | BACSA_RS16920 | -
PSDAI17: anteisoheptadecanoyl-phosphatidylserine decarboxylase | H+ + Phosphatidylserine (14-methyl-hexadecanoyl, anteiso-C17) -> CO2 + Phosphatidylethanolamine (14-methyl-hexadecanoyl, anteiso-C17) | cytosol | 4.1.1.65 | BACSA_RS16925 | -
G3PATAI17: anteisoheptadecanoyl-glycerol-3-phosphate O-acyltransferase | fa12coa,Anteiso-C17:0 CoA Anteisoheptadecanoyl-CoA + Glycerol 3-phosphate -> 1-anteisoheptadecanoyl-sn-glycerol 3-phosphate (14-methyl-hexadecanoyl, anteiso-C17) + CoA | cytosol | 2.3.1.15 | - | -
DASYN120: CDP-diacylglycerol synthetase (n-C12:0) | CTP + H+ + 1,2-didodecanoyl-sn-glycerol 3-phosphate -> CDP-1,2-didodecanoylglycerol + Diphosphate | cytosol | 2.7.7.41 | BACSA_RS07435 | -
PSSA120: Phosphatidylserine syntase (n-C12:0) | CDP-1,2-didodecanoylglycerol + L-serine -> CMP + H+ + phosphatidylserine (didodecanoyl, n-C12:0) | cytosol | 2.7.8.8 | BACSA_RS16920 | -
PSD120: Phosphatidylserine decarboxylase (n-C12:0) | H+ + phosphatidylserine (didodecanoyl, n-C12:0) -> CO2 + phosphatidylethanolamine (didodecanoyl, n-C12:0) | cytosol | 4.1.1.65 | BACSA_RS16925 | -
AGPAT140: 1-tetradecanoyl-sn-glycerol 3-phosphate O-acyltransferase (n-C14:0) | 1-tetradecanoyl-sn-glycerol 3-phosphate + Myristoyl-ACP (n-C14:0ACP) -> acyl carrier protein + 1,2-ditetradecanoyl-sn-glycerol 3-phosphate | cytosol | 2.3.1.51 | BACSA_RS01000 | -
AGPAT141: 1-tetradec-7-enoyl-sn-glycerol 3-phosphate O-acyltransferase (n-C14:1) | 1-tetradec-7-enoyl-sn-glycerol 3-phosphate + cis-tetradec-7-enoyl-[acyl-carrier protein] (n-C14:1) -> acyl carrier protein + 1,2-ditetradec-7-enoyl-sn-glycerol 3-phosphate | cytosol | 2.3.1.51 | BACSA_RS01000 | -
DASYN141: CDP-diacylglycerol synthetase (n-C14:1) | CTP + H+ + 1,2-ditetradec-7-enoyl-sn-glycerol 3-phosphate -> CDP-1,2-ditetradec-7-enoylglycerol + Diphosphate | cytosol | 2.7.7.41 | BACSA_RS07435 | -
PSSA141: Phosphatidylserine syntase (n-C14:1) | CDP-1,2-ditetradec-7-enoylglycerol + L-serine -> CMP + H+ + phosphatidylserine (ditetradec-7-enoyl, n-C14:1) | cytosol | 2.7.8.8 | BACSA_RS16920 | -
PSD141: Phosphatidylserine decarboxylase (n-C14:1) | H+ + phosphatidylserine (ditetradec-7-enoyl, n-C14:1) -> CO2 + phosphatidylethanolamine (ditetradec-7-enoyl, n-C14:1) | cytosol | 4.1.1.65 | BACSA_RS16925 | -
AGPAT160: 1-hexadecanoyl-sn-glycerol 3-phosphate O-acyltransferase (n-C16:0) | 1-hexadecanoyl-sn-glycerol 3-phosphate + Palmitoyl-ACP (n-C16:0ACP) -> acyl carrier protein + 1,2-dihexadecanoyl-sn-glycerol 3-phosphate | cytosol | 2.3.1.51 | BACSA_RS01000 | -
AGPAT161: 1-hexadec-7-enoyl-sn-glycerol 3-phosphate O-acyltransferase (n-C16:1) | 1-hexadec-9-enoyl-sn-glycerol 3-phosphate + cis-hexadec-9-enoyl-[acyl-carrier protein] (n-C16:1) -> acyl carrier protein + 1,2-dihexadec-9-enoyl-sn-glycerol 3-phosphate | cytosol | 2.3.1.51 | BACSA_RS01000 | -
DASYN161: CDP-diacylglycerol synthetase (n-C16:1) | CTP + H+ + 1,2-dihexadec-9-enoyl-sn-glycerol 3-phosphate -> CDP-1,2-dihexadec-9-enoylglycerol + Diphosphate | cytosol | 2.7.7.41 | BACSA_RS07435 | -
PSSA161: Phosphatidylserine syntase (n-C16:1) | CDP-1,2-dihexadec-9-enoylglycerol + L-serine -> CMP + H+ + phosphatidylserine (dihexadec-9-enoyl, n-C16:1) | cytosol | 2.7.8.8 | BACSA_RS16920 | -
PSD161: Phosphatidylserine decarboxylase (n-C16:1) | H+ + phosphatidylserine (dihexadec-9-enoyl, n-C16:1) -> CO2 + phosphatidylethanolamine (dihexadec-9enoyl, n-C16:1) | cytosol | 4.1.1.65 | BACSA_RS16925 | -
AGPAT180: 1-octadecanoyl-sn-glycerol 3-phosphate O-acyltransferase (n-C18:0) | 1-octadecanoyl-sn-glycerol 3-phosphate + Octadecanoyl-ACP (n-C18:0ACP) -> acyl carrier protein + 1,2-dioctadecanoyl-sn-glycerol 3-phosphate | cytosol | 2.3.1.51 | BACSA_RS01000 | -
AGPAT181: 1-octadec-7-enoyl-sn-glycerol 3-phosphate O-acyltransferase (n-C18:1) | 1-octadec-11-enoyl-sn-glycerol 3-phosphate + cis-octadec-11-enoyl-[acyl-carrier protein] (n-C18:1) -> acyl carrier protein + 1,2-dioctadec-11-enoyl-sn-glycerol 3-phosphate | cytosol | 2.3.1.51 | BACSA_RS01000 | -
DASYN181: CDP-diacylglycerol synthetase (n-C18:1) | CTP + H+ + 1,2-dioctadec-11-enoyl-sn-glycerol 3-phosphate -> CDP-1,2-dioctadec-11-enoylglycerol + Diphosphate | cytosol | 2.7.7.41 | BACSA_RS07435 | -
PSSA181: Phosphatidylserine syntase (n-C18:1) | CDP-1,2-dioctadec-11-enoylglycerol + L-serine -> CMP + H+ + phosphatidylserine (dioctadec-11-enoyl, n-C18:1) | cytosol | 2.7.8.8 | BACSA_RS16920 | -
PSD181: Phosphatidylserine decarboxylase (n-C18:1) | H+ + phosphatidylserine (dioctadec-11-enoyl, n-C18:1) -> CO2 + phosphatidylethanolamine (dioctadec-11-enoyl, n-C18:1) | cytosol | 4.1.1.65 | BACSA_RS16925 | -
DAGK120: diacylglycerol kinase (n-C12:0) | 1,2-Diacyl-sn-glycerol (didodecanoyl, n-C12:0) + ATP -> ADP + H+ + 1,2-didodecanoyl-sn-glycerol 3-phosphate | cytosol | 2.7.1.107 | BACSA_RS13565 | -
DAGK140: diacylglycerol kinase (n-C14:0) | 1,2-Diacyl-sn-glycerol (ditetradecanoyl, n-C14:0) + ATP -> ADP + H+ + 1,2-ditetradecanoyl-sn-glycerol 3-phosphate | cytosol | 2.7.1.107 | BACSA_RS13565 | -
DAGK141: diacylglycerol kinase (n-C14:1) | 1,2-Diacyl-sn-glycerol (ditetradec-7-enoyl, n-C14:1) + ATP -> ADP + H+ + 1,2-ditetradec-7-enoyl-sn-glycerol 3-phosphate | cytosol | 2.7.1.107 | BACSA_RS13565 | -
DAGK160: diacylglycerol kinase (n-C16:0) | 1,2-Diacyl-sn-glycerol (dihexadecanoyl, n-C16:0) + ATP -> ADP + H+ + 1,2-dihexadecanoyl-sn-glycerol 3-phosphate | cytosol | 2.7.1.107 | BACSA_RS13565 | -
DAGK161: diacylglycerol kinase (n-C16:1) | 1,2-Diacyl-sn-glycerol (dihexadec-9-enoyl, n-C16:1) + ATP -> ADP + H+ + 1,2-dihexadec-9-enoyl-sn-glycerol 3-phosphate | cytosol | 2.7.1.107 | BACSA_RS13565 | -
DAGK180: diacylglycerol kinase (n-C18:0) | 1,2-Diacyl-sn-glycerol (dioctadecanoyl, n-C18:0) + ATP -> ADP + H+ + 1,2-dioctadecanoyl-sn-glycerol 3-phosphate | cytosol | 2.7.1.107 | BACSA_RS13565 | -
DAGK181: diacylglycerol kinase (n-C18:1) | 1,2-Diacyl-sn-glycerol (dioctadec-11-enoyl, n-C18:1) + ATP -> ADP + H+ + 1,2-dioctadec-11-enoyl-sn-glycerol 3-phosphate | cytosol | 2.7.1.107 | BACSA_RS13565 | -
GPDDA1: Glycerophosphodiester Phosphodiesterase (Glycerophosphocholine) | sn-Glycero-3-phosphocholine + H2O -> Choline + Glycerol 3-phosphate + H+ | cytosol | 3.1.4.2, 3.1.4.46 | BACSA_RS06055 or BACSA_RS06995 | -
G3PCT: glycerol-3-phosphate cytidylyltransferase | CTP + Glycerol 3-phosphate + H+ -> CDPglycerol + Diphosphate | cytosol | 2.7.7.39 | BACSA_RS06045 | -
G3PD1: Glycerol-3-Phosphate Dehydrogenase (NAD) | Glycerol 3-phosphate + NAD+ <-> Dihydroxyacetone phosphate + H+ + NADH | cytosol | 1.1.1.94 | BACSA_RS00985 | -
ALKP: Alkaline Phosphatase | Dihydroxyacetone phosphate + H2O -> glycerone + phosphate | cytosol | 3.1.3.1 | BACSA_RS00965 or BACSA_RS10215 | -
G3PD2: glycerol-3-phosphate dehydrogenase (NADP) | Glycerol 3-phosphate + NADP+ -> Dihydroxyacetone phosphate + H+ + NADPH | cytosol | 1.1.1.94 | BACSA_RS00985 | -
IAHDGK: anteisoheptadecanoyl-Diacylglycerol kinase | 1,2-Dianteisoheptadecanoyl-sn-glycerol + ATP -> ADP + H+ + 1,2-dianteisoheptadecanoyl-sn-glycerol 3-phosphate (14-methyl-hexadecanoyl, anteiso-C17) | cytosol | 2.7.1.107 | BACSA_RS13565 | -
IAPDGK: anteisopentadecanoyl-Diacylglycerol kinase | 1,2-Dianteisopentadecanoyl-sn-glycerol + ATP -> ADP + H+ + 1,2-dianteisopentadecanoyl-sn-glycerol 3-phosphate (12-methyl-tetradecanoyl, anteiso-C15) | cytosol | 2.7.1.107 | BACSA_RS13565 | -
IHDGK: isoheptadecanoyl-Diacylglycerol kinase | 1,2-Diisoheptadecanoyl-sn-glycerol + ATP -> ADP + H+ + 1,2-diisoheptadecanoyl-sn-glycerol 3-phosphate (15-methyl-hexadecanoyl, iso-C17) | cytosol | 2.7.1.107 | BACSA_RS13565 | -
IHXDGK: isohexadecanoyl-Diacylglycerol kinase | 1,2-Diisohexadecanoyl-sn-glycerol + ATP -> ADP + H+ + 1,2-diisohexadecanoyl-sn-glycerol 3-phosphate (14-methyl-pentadecanoyl, iso-C16) | cytosol | 2.7.1.107 | BACSA_RS13565 | -
IPDGK: isopentadecanoyl-Diacylglycerol kinase | 1,2-Diisopentadecanoyl-sn-glycerol + ATP -> ADP + H+ + 1,2-diisopentadecanoyl-sn-glycerol 3-phosphate (13-methyl-tetradecanoyl, iso-C15) | cytosol | 2.7.1.107 | BACSA_RS13565 | -
ITDGK: isotetradecanoyl-Diacylglycerol kinase | 1,2-Diisotetradecanoyl-sn-glycerol + ATP -> ADP + H+ + 1,2-diisotetradecanoyl-sn-glycerol 3-phosphate (12-methyl-tridecanoyl, iso-C14) | cytosol | 2.7.1.107 | BACSA_RS13565 | -
LPLIPAL1A120: Lysophospholipase L1 (2-acylglycerophosphotidate, n-C12:0) | 1-acyl-sn-glycerol 3-phosphate(2-) + H2O -> laurate + Glycerol 3-phosphate + H+ | cytosol | 3.1.1.5 | BACSA_RS08420 | -
LPLIPAL1A140: Lysophospholipase L1 (2-acylglycerophosphotidate, n-C14:0) | 1-tetradecanoyl-sn-glycerol 3-phosphate + H2O -> Glycerol 3-phosphate + H+ + tetradecanoate (n-C14:0) | cytosol | 3.1.1.5 | BACSA_RS08420 | -
LPLIPAL1A141: Lysophospholipase L1 (2-acylglycerophosphotidate, n-C14:1) | 1-tetradec-7-enoyl-sn-glycerol 3-phosphate + H2O -> Glycerol 3-phosphate + H+ + tetradecenoate (n-C14:1) | cytosol | 3.1.1.5 | BACSA_RS08420 | -
LPLIPAL1A160: Lysophospholipase L1 (2-acylglycerophosphotidate, n-C16:0) | 1-hexadecanoyl-sn-glycerol 3-phosphate + H2O -> Glycerol 3-phosphate + H+ + Hexadecanoate (n-C16:0) | cytosol | 3.1.1.5 | BACSA_RS08420 | -
LPLIPAL1A161: Lysophospholipase L1 (2-acylglycerophosphotidate, n-C16:1) | 1-hexadec-9-enoyl-sn-glycerol 3-phosphate + H2O -> Glycerol 3-phosphate + H+ + Hexadecenoate (n-C16:1) | cytosol | 3.1.1.5 | BACSA_RS08420 | -
LPLIPAL1A180: Lysophospholipase L1 (2-acylglycerophosphotidate, n-C18:0) | 1-octadecanoyl-sn-glycerol 3-phosphate + H2O -> Glycerol 3-phosphate + H+ + octadecanoate (n-C18:0) | cytosol | 3.1.1.5 | BACSA_RS08420 | -
LPLIPAL1A181: Lysophospholipase L1 (2-acylglycerophosphotidate, n-C18:1) | 1-octadec-11-enoyl-sn-glycerol 3-phosphate + H2O -> Glycerol 3-phosphate + H+ + octadecenoate (n-C18:1) | cytosol | 3.1.1.5 | BACSA_RS08420 | -
LPLIPAL1E120: Lysophospholipase L1 (2-acylglycerophosphoethanolamine, n-C12:0) | 1-Acyl-sn-glycero-3-phosphoethanolamine (n-C12:0) + H2O -> laurate + sn-Glycero-3-phosphoethanolamine + H+ | cytosol | 3.1.1.5 | BACSA_RS08420 | -
GPDDA2: Glycerophosphodiester phosphodiesterase (Glycerophosphoethanolamine) | sn-Glycero-3-phosphoethanolamine + H2O -> Ethanolamine + Glycerol 3-phosphate + H+ | cytosol | 3.1.4.46 | BACSA_RS06995 or BACSA_RS06055 | -
LPLIPAL1E140: Lysophospholipase L1 (2-acylglycerophosphoethanolamine, n-C14:0) | 1-Acyl-sn-glycero-3-phosphoethanolamine (n-C14:0) + H2O -> sn-Glycero-3-phosphoethanolamine + H+ + tetradecanoate (n-C14:0) | cytosol | 3.1.1.5 | BACSA_RS08420 | -
LPLIPAL1E141: Lysophospholipase L1 (2-acylglycerophosphoethanolamine, n-C14:1) | 1-Acyl-sn-glycero-3-phosphoethanolamine (n-C14:1) + H2O -> sn-Glycero-3-phosphoethanolamine + H+ + tetradecenoate (n-C14:1) | cytosol | 3.1.1.5 | BACSA_RS08420 | -
LPLIPAL1E160: Lysophospholipase L1 (2-acylglycerophosphoethanolamine, n-C16:0) | 1-Acyl-sn-glycero-3-phosphoethanolamine (n-C16:0) + H2O -> sn-Glycero-3-phosphoethanolamine + H+ + Hexadecanoate (n-C16:0) | cytosol | 3.1.1.5 | BACSA_RS08420 | -
LPLIPAL1E161: Lysophospholipase L1 (2-acylglycerophosphoethanolamine, n-C16:1) | 1-Acyl-sn-glycero-3-phosphoethanolamine (n-C16:1) + H2O -> sn-Glycero-3-phosphoethanolamine + H+ + Hexadecenoate (n-C16:1) | cytosol | 3.1.1.5 | BACSA_RS08420 | -
LPLIPAL1E180: Lysophospholipase L1 (2-acylglycerophosphoethanolamine, n-C18:0) | 1-Acyl-sn-glycero-3-phosphoethanolamine (n-C18:0) + H2O -> sn-Glycero-3-phosphoethanolamine + H+ + octadecanoate (n-C18:0) | cytosol | 3.1.1.5 | BACSA_RS08420 | -
LPLIPAL1E181: Lysophospholipase L1 (2-acylglycerophosphoethanolamine, n-C18:1) | 1-Acyl-sn-glycero-3-phosphoethanolamine (n-C18:1) + H2O -> sn-Glycero-3-phosphoethanolamine + H+ + octadecenoate (n-C18:1) | cytosol | 3.1.1.5 | BACSA_RS08420 | -
LPLIPAL1G120: Lysophospholipase L1 (2-acylglycerophosphoglycerol, n-C12:0) | 1-Acyl-sn-glycero-3-phosphoglycerol (n-C12:0) + H2O -> laurate + Glycerophosphoglycerol + H+ | cytosol | 3.1.1.5 | BACSA_RS08420 | -
GPDDA4: Glycerophosphodiester phosphodiesterase (Glycerophosphoglycerol) | Glycerophosphoglycerol + H2O -> Glycerol 3-phosphate + Glycerol + H+ | cytosol | 3.1.4.46 | BACSA_RS06995 or BACSA_RS06055 | -
LPLIPAL1G140: Lysophospholipase L1 (2-acylglycerophosphoglycerol, n-C14:0) | 1-Acyl-sn-glycero-3-phosphoglycerol (n-C14:0) + H2O -> Glycerophosphoglycerol + H+ + tetradecanoate (n-C14:0) | cytosol | 3.1.1.5 | BACSA_RS08420 | -
LPLIPAL1G141: Lysophospholipase L1 (2-acylglycerophosphoglycerol, n-C14:1) | 1-Acyl-sn-glycero-3-phosphoglycerol (n-C14:1) + H2O -> Glycerophosphoglycerol + H+ + tetradecenoate (n-C14:1) | cytosol | 3.1.1.5 | BACSA_RS08420 | -
LPLIPAL1G160: Lysophospholipase L1 (2-acylglycerophosphoglycerol, n-C16:0) | 1-Acyl-sn-glycero-3-phosphoglycerol (n-C16:0) + H2O -> Glycerophosphoglycerol + H+ + Hexadecanoate (n-C16:0) | cytosol | 3.1.1.5 | BACSA_RS08420 | -
LPLIPAL1G161: Lysophospholipase L1 (2-acylglycerophosphoglycerol, n-C16:1) | 1-Acyl-sn-glycero-3-phosphoglycerol (n-C16:1) + H2O -> Glycerophosphoglycerol + H+ + Hexadecenoate (n-C16:1) | cytosol | 3.1.1.5 | BACSA_RS08420 | -
LPLIPAL1G180: Lysophospholipase L1 (2-acylglycerophosphoglycerol, n-C18:0) | 1-Acyl-sn-glycero-3-phosphoglycerol (n-C18:0) + H2O -> Glycerophosphoglycerol + H+ + octadecanoate (n-C18:0) | cytosol | 3.1.1.5 | BACSA_RS08420 | -
LPLIPAL1G181: Lysophospholipase L1 (2-acylglycerophosphoglycerol, n-C18:1) | 1-Acyl-sn-glycero-3-phosphoglycerol (n-C18:1) + H2O -> Glycerophosphoglycerol + H+ + octadecenoate (n-C18:1) | cytosol | 3.1.1.5 | BACSA_RS08420 | -
LPLIPAL2A120: Lysophospholipase L2 (2-acylglycerophosphotidate, n-C12:0) | 2-dodecanoyl-sn-glycerol 3-phosphate + H2O -> laurate + Glycerol 3-phosphate + 2 H+ | cytosol | 3.1.1.5 | BACSA_RS08420 | -
LPLIPAL2A140: Lysophospholipase L2 (2-acylglycerophosphotidate, n-C14:0) | 2-tetradecanoyl-sn-glycerol 3-phosphate + H2O -> Glycerol 3-phosphate + 2 H+ + tetradecanoate (n-C14:0) | cytosol | 3.1.1.5 | BACSA_RS08420 | -
LPLIPAL2A141: Lysophospholipase L2 (2-acylglycerophosphotidate, n-C14:1) | 2-tetradec-7-enoyl-sn-glycerol 3-phosphate + H2O -> Glycerol 3-phosphate + 2 H+ + tetradecenoate (n-C14:1) | cytosol | 3.1.1.5 | BACSA_RS08420 | -
LPLIPAL2A160: Lysophospholipase L2 (2-acylglycerophosphotidate, n-C16:0) | 2-hexadecanoyl-sn-glycerol 3-phosphate + H2O -> Glycerol 3-phosphate + 2 H+ + Hexadecanoate (n-C16:0) | cytosol | 3.1.1.5 | BACSA_RS08420 | -
LPLIPAL2A161: Lysophospholipase L2 (2-acylglycerophosphotidate, n-C16:1) | 2-hexadec-9-enoyl-sn-glycerol 3-phosphate + H2O -> Glycerol 3-phosphate + 2 H+ + Hexadecenoate (n-C16:1) | cytosol | 3.1.1.5 | BACSA_RS08420 | -
LPLIPAL2A180: Lysophospholipase L2 (2-acylglycerophosphotidate, n-C18:0) | 2-octadecanoyl-sn-glycerol 3-phosphate + H2O -> Glycerol 3-phosphate + 2 H+ + octadecanoate (n-C18:0) | cytosol | 3.1.1.5 | BACSA_RS08420 | -
LPLIPAL2A181: Lysophospholipase L2 (2-acylglycerophosphotidate, n-C18:1) | 2-octadec-11-enoyl-sn-glycerol 3-phosphate + H2O -> Glycerol 3-phosphate + 2 H+ + octadecenoate (n-C18:1) | cytosol | 3.1.1.5 | BACSA_RS08420 | -
LPLIPAL2E120: Lysophospholipase L2 (2-acylglycerophosphoethanolamine, n-C12:0) | 2-Acyl-sn-glycero-3-phosphoethanolamine (n-C12:0) + H2O -> laurate + sn-Glycero-3-phosphoethanolamine + H+ | cytosol | 3.1.1.5 | BACSA_RS08420 | -
LPLIPAL2E140: Lysophospholipase L2 (2-acylglycerophosphoethanolamine, n-C14:0) | 2-Acyl-sn-glycero-3-phosphoethanolamine (n-C14:0) + H2O -> sn-Glycero-3-phosphoethanolamine + H+ + tetradecanoate (n-C14:0) | cytosol | 3.1.1.5 | BACSA_RS08420 | -
LPLIPAL2E141: Lysophospholipase L2 (2-acylglycerophosphoethanolamine, n-C14:1) | 2-Acyl-sn-glycero-3-phosphoethanolamine (n-C14:1) + H2O -> sn-Glycero-3-phosphoethanolamine + H+ + tetradecenoate (n-C14:1) | cytosol | 3.1.1.5 | BACSA_RS08420 | -
LPLIPAL2E160: Lysophospholipase L2 (2-acylglycerophosphoethanolamine, n-C16:0) | 2-Acyl-sn-glycero-3-phosphoethanolamine (n-C16:0) + H2O -> sn-Glycero-3-phosphoethanolamine + H+ + Hexadecanoate (n-C16:0) | cytosol | 3.1.1.5 | BACSA_RS08420 | -
LPLIPAL2E161: Lysophospholipase L2 (2-acylglycerophosphoethanolamine, n-C16:1) | 2-Acyl-sn-glycero-3-phosphoethanolamine (n-C16:1) + H2O -> sn-Glycero-3-phosphoethanolamine + H+ + Hexadecenoate (n-C16:1) | cytosol | 3.1.1.5 | BACSA_RS08420 | -
LPLIPAL2E180: Lysophospholipase L2 (2-acylglycerophosphoethanolamine, n-C18:0) | 2-Acyl-sn-glycero-3-phosphoethanolamine (n-C18:0) + H2O -> sn-Glycero-3-phosphoethanolamine + H+ + octadecanoate (n-C18:0) | cytosol | 3.1.1.5 | BACSA_RS08420 | -
LPLIPAL2E181: Lysophospholipase L2 (2-acylglycerophosphoethanolamine, n-C18:1) | 2-Acyl-sn-glycero-3-phosphoethanolamine (n-C18:1) + H2O -> sn-Glycero-3-phosphoethanolamine + H+ + octadecenoate (n-C18:1) | cytosol | 3.1.1.5 | BACSA_RS08420 | -
LPLIPAL2G120: Lysophospholipase L2 (2-acylglycerophosphoglycerol, n-C12:0) | 2-Acyl-sn-glycero-3-phosphoglycerol (n-C12:0) + H2O -> laurate + Glycerophosphoglycerol + H+ | cytosol | 3.1.1.5 | BACSA_RS08420 | -
LPLIPAL2G140: Lysophospholipase L2 (2-acylglycerophosphoglycerol, n-C14:0) | 2-Acyl-sn-glycero-3-phosphoglycerol (n-C14:0) + H2O -> Glycerophosphoglycerol + H+ + tetradecanoate (n-C14:0) | cytosol | 3.1.1.5 | BACSA_RS08420 | -
LPLIPAL2G141: Lysophospholipase L2 (2-acylglycerophosphoglycerol, n-C14:1) | 2-Acyl-sn-glycero-3-phosphoglycerol (n-C14:1) + H2O -> Glycerophosphoglycerol + H+ + tetradecenoate (n-C14:1) | cytosol | 3.1.1.5 | BACSA_RS08420 | -
LPLIPAL2G160: Lysophospholipase L2 (2-acylglycerophosphoglycerol, n-C16:0) | 2-Acyl-sn-glycero-3-phosphoglycerol (n-C16:0) + H2O -> Glycerophosphoglycerol + H+ + Hexadecanoate (n-C16:0) | cytosol | 3.1.1.5 | BACSA_RS08420 | -
LPLIPAL2G161: Lysophospholipase L2 (2-acylglycerophosphoglycerol, n-C16:1) | 2-Acyl-sn-glycero-3-phosphoglycerol (n-C16:1) + H2O -> Glycerophosphoglycerol + H+ + Hexadecenoate (n-C16:1) | cytosol | 3.1.1.5 | BACSA_RS08420 | -
LPLIPAL2G180: Lysophospholipase L2 (2-acylglycerophosphoglycerol, n-C18:0) | 2-Acyl-sn-glycero-3-phosphoglycerol (n-C18:0) + H2O -> Glycerophosphoglycerol + H+ + octadecanoate (n-C18:0) | cytosol | 3.1.1.5 | BACSA_RS08420 | -
LPLIPAL2G181: Lysophospholipase L2 (2-acylglycerophosphoglycerol, n-C18:1) | 2-Acyl-sn-glycero-3-phosphoglycerol (n-C18:1) + H2O -> Glycerophosphoglycerol + H+ + octadecenoate (n-C18:1) | cytosol | 3.1.1.5 | BACSA_RS08420 | -

Genes: BACSA_RS15060, BACSA_RS01000, BACSA_RS00965, BACSA_RS10215, BACSA_RS08295, BACSA_RS13340, BACSA_RS13565, BACSA_RS07435, BACSA_RS06045, BACSA_RS00985, BACSA_RS06055, BACSA_RS06995, BACSA_RS08420, BACSA_RS16925, BACSA_RS16920